Organism: Methyloceanibacter marginalis. Proteins placed by automatic annotation (unreviewed entries).

Member: 4-hydroxybenzoate polyprenyltransferase (EC 2.5.1.39). Genes: ubiA (AUC71_16320, A0A1E3W8V1)
  all-trans-octaprenyl diphosphate + 4-hydroxybenzoate = 4-hydroxy-3-(all-trans-octaprenyl)benzoate + diphosphate [RHEA:27782]
Member: 2-methoxy-6-polyprenyl-1,4-benzoquinol methylase (EC 2.1.1.201); demethylmenaquinone methyltransferase (EC 2.1.1.163). Genes: ubiE (AUC71_10285, A0A1E3WE43)
  a 2-methoxy-6-(all-trans-polyprenyl)benzene-1,4-diol + S-adenosyl-L-methionine = a 5-methoxy-2-methyl-3-(all-trans-polyprenyl)benzene-1,4-diol + S-adenosyl-L-homocysteine + H(+) [RHEA:28286]
  a 2-demethylmenaquinol + S-adenosyl-L-methionine = a menaquinol + S-adenosyl-L-homocysteine + H(+) [RHEA:42640]
Member: 3-demethylubiquinol 3-O-methyltransferase (EC 2.1.1.64); 2-polyprenyl-6-hydroxyphenol methylase (EC 2.1.1.222). Genes: ubiG (AUC71_04655, A0A1E3VRE5)
  a 3-demethylubiquinol + S-adenosyl-L-methionine = a ubiquinol + S-adenosyl-L-homocysteine + H(+) [RHEA:44380]
  a 3-(all-trans-polyprenyl)benzene-1,2-diol + S-adenosyl-L-methionine = a 2-methoxy-6-(all-trans-polyprenyl)phenol + S-adenosyl-L-homocysteine + H(+) [RHEA:31411]
Other members. Genes: AUC71_13460 (A0A1E3WAN4)

Pathway: ubiquinone biosynthesis (cofactor biosynthesis) in Methyloceanibacter marginalis.
